A KEGG organism pathway
Organism: Candidatus Liberibacter solanacearum (Prokaryotes > Bacteria > Alphaproteobacteria > Liberibacter)
The steps and any description are KEGG's general ones. This genome's genes are matched to them by orthology.

## Interactions and regulation (reference wiring, genes placed by orthology)
Key: -> activation, -| inhibition, => induced expression, =| repressed expression, --- binding, -+- dissociation, ..> indirect effect, -/- lost interaction, ... state change.
beta-Lactam antibiotics -| CKC_00825 [mrcA]; CKC_03325 [ftsI]

## Genes
CKC_00825: penicillin binding peptidoglycan synthetase protein [K05366; EC 2.4.99.28, 3.4.16.4]
CKC_03325: penicillin-binding transmembrane protein [K03587; EC 3.4.16.4]

This pathway is beta-Lactam resistance - Candidatus Liberibacter solanacearum.
KEGG pathway lso01501
Class: Human Diseases > Drug resistance: antimicrobial
